superpathway of polyamine biosynthesis II

Organism: Zea mays NC350
Source: MaizeGDB_E2P2_NC350 E2P2 pathway table (computationally predicted pathway/genome database)

Reaction steps:
[putrescine biosynthesis II]
1. L-arginine + H+ => agmatine + CO2 (EC 4.1.1.19; ARGDECARBOX-RXN; location: periplasm (sensu Gram-negative Bacteria), cytosol)
   enzyme: arginine decarboxylase, encoded by Zm00036ab066420, Zm00036ab190840, Zm00036ab389270, Zm00036ab405670, Zm00036ab431940
2. H2O + agmatine => ammonium + N-carbamoylputrescine (EC 3.5.3.12; AGMATINE-DEIMINASE-RXN)
   enzyme: agmatine deiminase, encoded by Zm00036ab437270
3. 2 H+ + N-carbamoylputrescine + H2O => putrescine + CO2 + ammonium (EC 3.5.1.53; N-CARBAMOYLPUTRESCINE-AMIDASE-RXN)
   enzyme: N-carbamoylputrescine amidase, encoded by Zm00036ab248800
[putrescine biosynthesis III]
4. H2O + L-arginine => urea + L-ornithine (EC 3.5.3.1; ARGINASE-RXN)
   enzyme: arginase, encoded by Zm00036ab431380
5. L-ornithine + H+ => putrescine + CO2 (EC 4.1.1.17; ORNDECARBOX-RXN)
   enzyme: ornithine decarboxylase, encoded by Zm00036ab117220, Zm00036ab329620, Zm00036ab341850
[spermidine biosynthesis I]
6. S-adenosyl-L-methionine + H+ => S-adenosyl 3-(methylsulfanyl)propylamine + CO2 (EC 4.1.1.50; SAMDECARB-RXN)
   enzyme: adenosylmethionine decarboxylase, encoded by Zm00036ab080720, Zm00036ab189840, Zm00036ab323030, Zm00036ab438430
7. putrescine + S-adenosyl 3-(methylsulfanyl)propylamine => H+ + spermidine + S-methyl-5'-thioadenosine (EC 2.5.1.16; SPERMIDINESYN-RXN)
   enzyme: spermidine synthase, encoded by Zm00036ab097830, Zm00036ab209710, Zm00036ab235980, Zm00036ab267060, Zm00036ab267070, Zm00036ab315130, Zm00036ab367930
8. spermidine + S-adenosyl 3-(methylsulfanyl)propylamine => H+ + spermine + S-methyl-5'-thioadenosine (EC 2.5.1.22; SPERMINE-SYNTHASE-RXN)
   enzyme: spermine synthase, encoded by Zm00036ab209710, Zm00036ab235980, Zm00036ab393850

Genes (23): Zm00036ab066420, Zm00036ab190840, Zm00036ab389270, Zm00036ab405670, Zm00036ab431940, Zm00036ab437270, Zm00036ab248800, Zm00036ab431380, Zm00036ab117220, Zm00036ab329620, Zm00036ab341850, Zm00036ab080720, Zm00036ab189840, Zm00036ab323030, Zm00036ab438430, Zm00036ab097830, Zm00036ab209710, Zm00036ab235980, Zm00036ab267060, Zm00036ab267070, Zm00036ab315130, Zm00036ab367930, Zm00036ab393850

Identifier: POLYAMINSYN3-PWY
Synonyms: polyamn
Pathway class: Amide, Amidine, Amine, and Polyamine Biosynthesis
Sub-pathways: spermidine biosynthesis I; putrescine biosynthesis III; putrescine biosynthesis II
Evidence in the reference record: computational

Summary (from the reference record of this pathway):
The polyamines (the most common of which are putrescine, spermidine, and spermine) are a group of positively charged organic polycations that are involved in many biological processes, including binding to nucleic acids, stabilizing membranes, and stimulating several enzymes [PMID 3157043, 4873311, 1409623, 2185470]. While it is clear that polyamines are essential for normal cell growth, we still do not fully understand their specific molecular functions in vivo [PMID 3157043]. putrescine and spermidine are found in all life forms, and spermine is found mostly in eukaryotes. In plants, the biosynthesis of polyamines proceeds through N-carbamoylputrescine. The enzyme involved in reaction from N-carbamoylputrescine to putrescine has recently been described [PMID 12435743].
